Biosynthesis of various plant secondary metabolites - Enterococcus gilvus
KEGG pathway egv00999
Organism: Enterococcus gilvus (Prokaryotes > Bacteria > Bacilli > Enterococcus)
Projected from a reference pathway through KEGG orthologs, so not all of it need apply to this organism.
Class: Metabolism > Biosynthesis of other secondary metabolites

## Reactions
* L-Methionine => S-Adenosyl-L-methionine. Orthophosphate + Diphosphate + S-Adenosyl-L-methionine <=> ATP + L-Methionine + H2O (R00177, EC 2.5.1.6). Catalysed by S-adenosylmethionine synthetase: EGCR1_10765.
* cis-beta-D-Glucosyl-2-hydroxycinnamate => cis-2-Hydroxycinnamate. cis-beta-D-Glucosyl-2-hydroxycinnamate + H2O <=> cis-2-Hydroxycinnamate + D-Glucose (R04998, EC 3.2.1.21). Catalysed by beta-glucosidase: EGCR1_00620; beta-glucosidase: EGCR1_00720.

## Compounds on the reference map, across all species
S-Adenosyl-L-methionine; Acetyl-CoA; Oxaloacetate; L-Aspartate; L-Methionine; Phosphoenolpyruvate; L-Tryptophan; L-Phenylalanine; L-Tyrosine; Malonyl-CoA; Anthranilate; Agmatine; p-Coumaroyl-CoA; Chorismate; Prephenate; Caffeoyl-CoA; Geranylgeranyl diphosphate; Feruloyl-CoA; trans-Cinnamate; trans,trans-Farnesyl diphosphate; Indole; Shikimate; Coniferyl alcohol; Squalene; Bergaptol; Xanthotoxol; (S)-2,3-Epoxysqualene; 1-O-Galloyl-beta-D-glucose; 3-(2-Hydroxyphenyl)propanoate; Gallate; Scopolin; Bergapten; Scopoletin; trans-2-Hydroxycinnamate; Xanthotoxin; Isopimpinellin; Dihydrocoumarin; 3-Dehydroshikimate; 5-Hydroxyxanthotoxin; Indoleglycerol phosphate; p-Coumaroylagmatine; Pentagalloylglucose; DIMBOA-glucoside; trans-beta-D-Glucosyl-2-hydroxycinnamate; Nicotianamine; (+)-Pinoresinol; cis-2-Hydroxycinnamate; cis-beta-D-Glucosyl-2-hydroxycinnamate; Coumarin; Zeaxanthin; Dronabinol; Cannabidiol; Gramine; Hordatine A; Hordatine B; Crocetin; Crocin; beta-Amyrin; Echinocystic acid; Ginsenoside Rg1; Quillaic acid; Angelicin; Esculetin; Fraxetin; Marmesin; Psoralen; Scoparone; Umbelliferone; Deoxypodophyllotoxin; Dihydroanhydropodorhizol; Lariciresinol; Matairesinol; Cannabidiolic acid; Podophyllotoxin; 3-Hydroxyindolin-2-one; Indolin-2-one; 2'-Deoxymugineic acid; 3''-Deamino-3''-oxonicotianamine; Mugineic acid; 3-Epihydroxymugineic acid; 3-Epihydroxy-2'-deoxymugineic acid; HBOA; DIBOA; DIBOA-glucoside; Picrocrocin; Safranal; Oleanolic acid; trans-Crocetin (beta-D-glucosyl) (beta-D-gentibiosyl) ester; TRIBOA-glucoside; Isoscopoletin; Osthenol; Demethylsuberosin; Secoisolariciresinol; Feruloylagmatine; (+)-Columbianetin; Crocetin dialdehyde; (3S)-3-Hydroxycyclocitral; Dammarenediol-II; beta-D-Glucosyl crocetin; Bis(beta-D-glucosyl) crocetin; beta-D-Gentiobiosyl crocetin; Cannabigerolate; 3,5,7-Trioxododecanoyl-CoA; 2,4-Dihydroxy-6-pentylbenzoate; (-)-Lariciresinol; (-)-Pinoresinol; (+)-Secoisolariciresinol; Ginsenoside Rb1; Protopanaxadiol; Protopanaxatriol; Ginsenoside Rd; Ginsenoside Rg3; Ginsenoside F2; Ginsenoside F1; beta-Citraurin; Bursehernin; (-)-5'-Demethylyatein; Pluviatolide; 6-Hydroxyferuloyl-CoA; 3-(Aminomethyl)indole; (1H-Indol-3-yl)-N-methylmethanamine; Delta9-Tetrahydrocannabinolate; Sideretin; 2,4-Dihydroxycinnamoyl-CoA; Ginsenoside C-K; (20S)-Ginsenoside Rh2; Ginsenoside Rh1; Bergamottin; Epoxybergamottin; 6',7'-Dihydroxybergamottin; 3,5-Dehydroshikimate; 5,8-Dihydroxypsoralen; 8-Hydroxybergapten; 6,7,8-Trihydroxycoumarin; Quillaic acid 3-O-beta-D-glucuronide; Quillaic acid 3-O-beta-D-galactosyl-1,2-beta-D-glucuronide; Quillaic acid 3-O-beta-D-xylosyl-1,3-(beta-D-galactosyl-1,2)-beta-D-glucuronide; Quillaic acid 3-O-alpha-L-rhamnosyl-1,3-(beta-D-galactosyl-1,2)-beta-D-glucuronide; Quillaic acid 3-O-beta-D-xylosyl-1,3-(beta-D-galactosyl-1,2)-beta-D-glucuronide-28-O-beta-D-fucoside; Quillaic acid 3-O-alpha-L-rhamnosyl-1,3-(beta-D-galactosyl-1,2)-beta-D-glucuronide-28-O-beta-D-fucoside; Quillaic acid 3-O-beta-D-xylosyl-1,3-(beta-D-galactosyl-1,2)-beta-D-glucuronide-28-O-alpha-L-rhamnosyl-1,2-beta-D-fucoside; Quillaic acid 3-O-alpha-L-rhamnosyl-1,3-(beta-D-galactosyl-1,2)-beta-D-glucuronide-28-O-alpha-L-rhamnosyl-1,2-beta-D-fucoside; Quillaic acid 3-O-beta-D-xylosyl-1,3-(beta-D-galactosyl-1,2)-beta-D-glucuronide-28-O-beta-D-xylosyl-1,4-alpha-L-rhamnosyl-1,2-beta-D-fucoside; Quillaic acid 3-O-alpha-L-rhamnosyl-1,3-(beta-D-galactosyl-1,2)-beta-D-glucuronide-28-O-beta-D-xylosyl-1,4-alpha-L-rhamnosyl-1,2-beta-D-fucoside; Quillaic acid 3-O-beta-D-xylosyl-1,3-(beta-D-galactosyl-1,2)-beta-D-glucuronide-28-O-beta-D-xylosyl-1,3-beta-D-xylosyl-1,4-alpha-L-rhamnosyl-1,2-beta-D-fucoside; Quillaic acid 3-O-alpha-L-rhamnosyl-1,3-(beta-D-galactosyl-1,2)-beta-D-glucuronide-28-O-beta-D-xylosyl-1,3-beta-D-xylosyl-1,4-alpha-L-rhamnosyl-1,2-beta-D-fucoside; Quillaic acid 3-O-beta-D-xylosyl-1,3-(beta-D-galactosyl-1,2)-beta-D-glucuronide-28-O-beta-D-apiosyl-1,3-beta-D-xylosyl-1,4-alpha-L-rhamnosyl-1,2-beta-D-fucoside; Quillaic acid 3-O-alpha-L-rhamnosyl-1,3-(beta-D-galactosyl-1,2)-beta-D-glucuronide-28-O-beta-D-apiosyl-1,3-beta-D-xylosyl-1,4-alpha-L-rhamnosyl-1,2-beta-D-fucoside; Quillaic acid 3-O-beta-D-xylosyl-1,3-(beta-D-galactosyl-1,2)-beta-D-glucuronide 28-O-beta-D-apiosyl-1,3-beta-D-xylosyl-1,4-(beta-D-glucosyl-1,3)-alpha-L-rhamnosyl-1,2-(alpha-L-rhamnosyl-1,3)-4-O-acetyl-beta-D-fucoside

## Related pathways
* Glycolysis / Gluconeogenesis; Citrate cycle (TCA cycle); Cysteine and methionine metabolism; Phenylalanine, tyrosine and tryptophan biosynthesis; Terpenoid backbone biosynthesis
